Organism: Mycolicibacterium elephantis DSM 44368. Proteins placed by automatic annotation (unreviewed entries).

Other members. Genes: MELE44368_24540 (A0A439DQD2)

Pathway: phytoene biosynthesis (carotenoid biosynthesis) in Mycolicibacterium elephantis DSM 44368.
